GDP-alpha-D-mannose biosynthesis in Cordyceps militaris CM01

Class: Nucleotide-sugar biosynthesis. Proteins placed by automatic annotation (unreviewed entries).

Sub-pathway: alpha-D-mannose 1-phosphate from D-fructose 6-phosphate
Step 1 of 2: mannose-6-phosphate isomerase (EC 5.3.1.8). Genes: CCM_09643 (G3JV06)
  D-mannose 6-phosphate = D-fructose 6-phosphate [RHEA:12356]
Step 2 of 2: phosphomannomutase (EC 5.4.2.8). Genes: CCM_01558 (G3J5P4)
  alpha-D-mannose 1-phosphate = D-mannose 6-phosphate [RHEA:11140]
